Tomato (AsaLap/PlantGEMs): Reactions with no subsystem
Organism: Solanum lycopersicum
1 reaction and 1 gene.

1. glycine decarboxylase (R01221_m), EC 2.1.2.10
   Glycine_m + Tetrahydrofolate + NAD+ → 5,10-Methylenetetrahydrofolate + NH3_m + CO2_m + NADH + H+_m  (mitochondrion)
   Genes: Solyc02g080810.3.1 Closed in the default model.